Pyridoxal 5'-phosphate salvage in Anopheles maculatus

Class: Cofactor metabolism. Proteins placed by automatic annotation (unreviewed entries).

Sub-pathway: pyridoxal 5'-phosphate from pyridoxal
Step 1 of 1: pyridoxal kinase (EC 2.7.1.35). Genes: AMAM000590 (A0A182S6F3)
  pyridoxal + ATP = pyridoxal 5'-phosphate + ADP + H(+) [RHEA:10224]
  pyridoxine + ATP = pyridoxine 5'-phosphate + ADP + H(+) [RHEA:25108]
  pyridoxamine + ATP = pyridoxamine 5'-phosphate + ADP + H(+) [RHEA:25104]

Not placed at a step:
Other members. Genes: AMAM017263 (A0A182T0Q7)
